A KEGG organism pathway
Organism: Staphylococcus debuckii (Prokaryotes > Bacteria > Bacilli > Staphylococcus)
Derived from the reference map by orthology, which does not show that the pathway is active here.

## Reaction sequence 1
Step 1: L-Aspartate => 4-Phospho-L-aspartate. ATP + L-Aspartate <=> ADP + 4-Phospho-L-aspartate (R00480, EC 2.7.2.4). Catalysed by aspartate kinase: CNQ82_06685, CNQ82_07015.
Step 2: 4-Phospho-L-aspartate => L-Aspartate 4-semialdehyde. L-Aspartate 4-semialdehyde + Orthophosphate + NADP+ <=> 4-Phospho-L-aspartate + NADPH + H+ (R02291, EC 1.2.1.11). Catalysed by aspartate-semialdehyde dehydrogenase: CNQ82_07020.
Step 3: L-Aspartate 4-semialdehyde <=> L-Homoserine. L-Homoserine + NAD+ <=> L-Aspartate 4-semialdehyde + NADH + H+ (R01773, EC 1.1.1.3). Catalysed by homoserine dehydrogenase: CNQ82_06690. Alternatively: L-Homoserine + NADP+ <=> L-Aspartate 4-semialdehyde + NADPH + H+ (R01775, EC 1.1.1.3). Catalysed by homoserine dehydrogenase: CNQ82_06690.
Step 4: L-Homoserine => O-Phospho-L-homoserine. ATP + L-Homoserine <=> ADP + O-Phospho-L-homoserine (R01771, EC 2.7.1.39). Catalysed by homoserine kinase: CNQ82_06700.
Step 5: O-Phospho-L-homoserine => L-Threonine. O-Phospho-L-homoserine + H2O <=> L-Threonine + Orthophosphate (R01466, EC 4.2.3.1). Catalysed by threonine synthase: CNQ82_06695.

## Reaction sequence 2
Step 1: Choline => Betaine aldehyde. Choline + Acceptor <=> Betaine aldehyde + Reduced acceptor (R01025, EC 1.1.99.1). Catalysed by choline dehydrogenase: betA (CNQ82_02700).
Step 2: Betaine aldehyde => Betaine. Betaine aldehyde + NAD+ + H2O <=> Betaine + NADH + 2 H+ (R02565, EC 1.2.1.8). Catalysed by betaine-aldehyde dehydrogenase: betB (CNQ82_02695). Alternatively: Betaine aldehyde + NADP+ + H2O <=> Betaine + NADPH + 2 H+ (R02566, EC 1.2.1.8). Catalysed by betaine-aldehyde dehydrogenase: betB.

## Reaction sequence 3
Step 1: Glycine + Lipoylprotein <=> [Protein]-S8-aminomethyldihydrolipoyllysine + CO2 (R03425, EC 1.4.4.2). Catalysed by glycine cleavage system P protein (glycine dehydrogenase) subunit 1: CNQ82_07630; glycine cleavage system P protein (glycine dehydrogenase) subunit 2: CNQ82_07625.
Step 2: [Protein]-S8-aminomethyldihydrolipoyllysine + Tetrahydrofolate <=> Dihydrolipoylprotein + 5,10-Methylenetetrahydrofolate + Ammonia (R04125, EC 2.1.2.10). Catalysed by glycine cleavage system T protein (aminomethyltransferase): gcvT (CNQ82_07635).
Step 3: Dihydrolipoylprotein => Lipoylprotein. Dihydrolipoylprotein + NAD+ <=> Lipoylprotein + NADH + H+ (R03815, EC 1.8.1.4). Catalysed by dihydrolipoyl dehydrogenase: lpdA (CNQ82_02185), lpdA (CNQ82_05335), lpdA (CNQ82_07535).
Step 4: From the substrate of step 2: Glycine + Tetrahydrofolate => Ammonia + 5,10-Methylenetetrahydrofolate. Glycine + Tetrahydrofolate + NAD+ <=> 5,10-Methylenetetrahydrofolate + Ammonia + CO2 + NADH + H+ (R01221, EC 1.4.1.27). Catalysed by glycine cleavage system P protein (glycine dehydrogenase) subunit 1: CNQ82_07630; glycine cleavage system P protein (glycine dehydrogenase) subunit 2: CNQ82_07625; dihydrolipoyl dehydrogenase: lpdA; glycine cleavage system T protein (aminomethyltransferase): gcvT; glycine cleavage system H protein: gcvH (CNQ82_03975).

## Further reactions
Glycine <=> L-Serine. 5,10-Methylenetetrahydrofolate + Glycine + H2O <=> Tetrahydrofolate + L-Serine (R00945, EC 2.1.2.1). Catalysed by glycine hydroxymethyltransferase: CNQ82_10000.
L-Serine => Pyruvate. L-Serine <=> Pyruvate + Ammonia (R00220, EC 4.3.1.17, 4.3.1.19). Catalysed by L-serine dehydratase: sdaAB (CNQ82_06105), sdaAA (CNQ82_06110), sdaAA (CNQ82_11865), sdaAB (CNQ82_11870); threonine dehydratase: ilvA (CNQ82_09730).
3-Phospho-D-glycerate <=> 3-Phosphonooxypyruvate. 3-Phospho-D-glycerate + NAD+ <=> 3-Phosphonooxypyruvate + NADH + H+ (R01513, EC 1.1.1.95). Catalysed by D-3-phosphoglycerate dehydrogenase / 2-oxoglutarate reductase: CNQ82_08450.
L-Cystathionine <=> L-Cysteine. L-Cystathionine + H2O <=> L-Cysteine + Ammonia + 2-Oxobutanoate (R01001, EC 4.4.1.1). Catalysed by cystathionine gamma-lyase / homocysteine desulfhydrase: CNQ82_00630.
L-Threonine <=> Glycine. L-Threonine <=> Glycine + Acetaldehyde (R00751, EC 4.1.2.48). Catalysed by threonine aldolase: CNQ82_09585.
Glycine <=> L-2-Amino-3-oxobutanoic acid. Acetyl-CoA + Glycine <=> CoA + L-2-Amino-3-oxobutanoic acid (R00371, EC 2.3.1.29). Catalysed by glycine C-acetyltransferase: CNQ82_12930.
Glycine <=> L-Allothreonine. L-Allothreonine <=> Glycine + Acetaldehyde (R06171, EC 4.1.2.48). Catalysed by threonine aldolase: CNQ82_09585.
L-Threonine => 2-Oxobutanoate. L-Threonine <=> 2-Oxobutanoate + Ammonia (R00996, EC 4.3.1.19). Catalysed by threonine dehydratase: ilvA.
L-Serine => L-Tryptophan. L-Serine + Indoleglycerol phosphate <=> L-Tryptophan + D-Glyceraldehyde 3-phosphate + H2O (R02722, EC 4.2.1.20). Catalysed by tryptophan synthase alpha chain: CNQ82_06925; tryptophan synthase beta chain: trpB (CNQ82_06920).
D-Glycerate => 2-Phospho-D-glycerate. D-Glycerate + ATP <=> 2-Phospho-D-glycerate + ADP (R08572, EC 2.7.1.165). Catalysed by glycerate 2-kinase: CNQ82_01955, CNQ82_03640.
2-Phospho-D-glycerate <=> 3-Phospho-D-glycerate (R01518, EC 5.4.2.11, 5.4.2.12). Catalysed by 2,3-bisphosphoglycerate-dependent phosphoglycerate mutase: CNQ82_00865, CNQ82_11545; 2,3-bisphosphoglycerate-independent phosphoglycerate mutase: CNQ82_03830.

This pathway is Glycine, serine and threonine metabolism - Staphylococcus debuckii.
KEGG pathway sdb00260
Class: Metabolism > Amino acid metabolism

Serine is derived from 3-phospho-D-glycerate, an intermediate of glycolysis, and glycine is derived from serine. Threonine is an essential amino acid, which animals cannot synthesize. In bacteria and plants, threonine is derived from aspartate.

## Modules complete in this genome
Threonine biosynthesis, aspartate => homoserine => threonine (M00018)
Betaine biosynthesis, choline => betaine (M00555)
Glycine cleavage system (M00621)
